EMBL GEMs Dethiosulfatarculus sandiegensis SPR: Histidine metabolism
Organism: Dethiosulfatarculus sandiegensis SPR
13 reactions and 13 genes.
The model file names no subsystems; reactions are grouped by the subsystem or pathway that their identifiers have in BiGG, VMH, KEGG or MetaCyc, so a group may be only a fragment of its pathway.

1. Histidinol-phosphatase, EC 3.1.3.15
   H2O + L-Histidinol phosphate -> L-Histidinol + Phosphate  (cytosol)
   Genes: WP_044351358.1

2. Histidinol dehydrogenase, EC 1.1.1.23
   H2O + L-Histidinol + 2 Nicotinamide adenine dinucleotide -> 3 H+ + L-Histidine + 2 Nicotinamide adenine dinucleotide - reduced  (cytosol)
   Genes: WP_044352955.1

3. Histidase r, EC 4.3.1.3
   L-Histidine -> Ammonium + Urocanate  (cytosol)
   Genes: WP_044347418.1

4. Urocanase, EC 4.2.1.49
   H2O + Urocanate -> 4-Imidazolone-5-propanoate  (cytosol)
   Genes: WP_044347577.1

5. Imidazolonepropionase, EC 3.5.2.7
   H2O + 4-Imidazolone-5-propanoate -> H+ + N-Formimidoyl-L-glutamate  (cytosol)
   Genes: WP_044347420.1

6. N-Formyl-L-glutamate amidohydrolase, EC 3.5.1.68
   H2O + N-Formyl-L-glutamate -> Formate + L-Glutamate + 2 H+  (cytosol)

7. Phosphoribosylpyrophosphate synthetase, EC 2.7.6.1
   ATP + Alpha-D-Ribose 5-phosphate <-> AMP + H+ + 5-Phospho-alpha-D-ribose 1-diphosphate  (cytosol)
   Genes: WP_044346164.1

8. ATP phosphoribosyltransferase, EC 2.4.2.17
   ATP + 5-Phospho-alpha-D-ribose 1-diphosphate -> Diphosphate + 1-(5-Phosphoribosyl)-ATP  (cytosol)
   Genes: WP_044352746.1

9. Phosphoribosyl-ATP pyrophosphatase, EC 3.6.1.31
   H2O + 1-(5-Phosphoribosyl)-ATP -> H+ + Diphosphate + 1-(5-Phosphoribosyl)-AMP  (cytosol)
   Genes: WP_044352747.1

10. Phosphoribosyl-AMP cyclohydrolase, EC 3.5.4.19
   H2O + 1-(5-Phosphoribosyl)-AMP -> 1-(5-Phosphoribosyl)-5-[(5-phosphoribosylamino)methylideneamino]imidazole-4-carboxamide  (cytosol)
   Genes: WP_044352747.1

11. 1-(5-phosphoribosyl)-5-[(5-phosphoribosylamino)methylideneamino)imidazole-4-carboxamide isomerase, EC 5.3.1.16
   1-(5-Phosphoribosyl)-5-[(5-phosphoribosylamino)methylideneamino]imidazole-4-carboxamide <-> 5-[(5-phospho-1-deoxyribulos-1-ylamino)methylideneamino]-1-(5-phosphoribosyl)imidazole-4-carboxamide  (cytosol)
   Genes: WP_044349395.1 or WP_082464487.1

12. Imidazole-glycerol-3-phosphate synthase, EC 4.1.3.-
   L-Glutamine + 5-[(5-phospho-1-deoxyribulos-1-ylamino)methylideneamino]-1-(5-phosphoribosyl)imidazole-4-carboxamide -> 5-Amino-1-(5-Phospho-D-ribosyl)imidazole-4-carboxamide + D-erythro-1-(Imidazol-4-yl)glycerol 3-phosphate + L-Glutamate + H+  (cytosol)
   Genes: WP_044351046.1 or (WP_044351044.1 and WP_044351046.1)

13. Imidazoleglycerol-phosphate dehydratase, EC 4.2.1.19
   D-erythro-1-(Imidazol-4-yl)glycerol 3-phosphate -> H2O + 3-(Imidazol-4-yl)-2-oxopropyl phosphate  (cytosol)
   Genes: WP_044349394.1

Genes: WP_044352746.1, WP_044347418.1, WP_044352955.1, WP_044351358.1, WP_044351046.1, WP_044351044.1, WP_044349394.1, WP_044347420.1, WP_044352747.1, WP_044349395.1, WP_082464487.1, WP_044346164.1, WP_044347577.1